A KEGG organism pathway
Organism: Sulfurospirillum multivorans (Prokaryotes > Bacteria > Campylobacterota > Sulfurospirillum)
Projected from a reference pathway through KEGG orthologs, so not all of it need apply to this organism.

Reaction sequence 1
1. D-Fructose 6-phosphate => D-Glucosamine 6-phosphate. L-Glutamine + D-Fructose 6-phosphate <=> L-Glutamate + D-Glucosamine 6-phosphate (R00768, EC 2.6.1.16). Catalysed by glutamine---fructose-6-phosphate transaminase (isomerizing): glmS (SMUL_2368).
2. D-Glucosamine 6-phosphate <=> alpha-D-Glucosamine 1-phosphate. alpha-D-Glucosamine 1-phosphate <=> D-Glucosamine 6-phosphate (R02060, EC 5.4.2.10). Catalysed by phosphoglucosamine mutase: glmM (SMUL_0132).
3. alpha-D-Glucosamine 1-phosphate => N-Acetyl-alpha-D-glucosamine 1-phosphate. Acetyl-CoA + alpha-D-Glucosamine 1-phosphate <=> CoA + N-Acetyl-alpha-D-glucosamine 1-phosphate (R05332, EC 2.3.1.157). Catalysed by bifunctional UDP-N-acetylglucosamine pyrophosphorylase / glucosamine-1-phosphate N-acetyltransferase: glmU (SMUL_1407).
4. N-Acetyl-alpha-D-glucosamine 1-phosphate => UDP-N-acetyl-alpha-D-glucosamine. UTP + N-Acetyl-alpha-D-glucosamine 1-phosphate <=> Diphosphate + UDP-N-acetyl-alpha-D-glucosamine (R00416, EC 2.7.7.23). Catalysed by bifunctional UDP-N-acetylglucosamine pyrophosphorylase / glucosamine-1-phosphate N-acetyltransferase: glmU.
5. UDP-N-acetyl-alpha-D-glucosamine => UDP-N-acetyl-3-(1-carboxyvinyl)-D-glucosamine. Phosphoenolpyruvate + UDP-N-acetyl-alpha-D-glucosamine <=> UDP-N-acetyl-3-(1-carboxyvinyl)-D-glucosamine + Orthophosphate (R00660, EC 2.5.1.7). Catalysed by UDP-N-acetylglucosamine 1-carboxyvinyltransferase: murA (SMUL_1665).
6. UDP-N-acetyl-3-(1-carboxyvinyl)-D-glucosamine => UDP-N-acetylmuramate. UDP-N-acetylmuramate + NAD+ <=> UDP-N-acetyl-3-(1-carboxyvinyl)-D-glucosamine + NADH + H+ (R03191, EC 1.3.1.98). Catalysed by UDP-N-acetylmuramate dehydrogenase: murB (SMUL_3204). Alternatively: UDP-N-acetylmuramate + NADP+ <=> UDP-N-acetyl-3-(1-carboxyvinyl)-D-glucosamine + NADPH + H+ (R03192, EC 1.3.1.98). Catalysed by UDP-N-acetylmuramate dehydrogenase: murB.

Reaction sequence 2
1. UDP-glucose <=> UDP-alpha-D-galactose (R00291, EC 5.1.3.2). Catalysed by UDP-glucose 4-epimerase: galE (SMUL_2567).
2. UDP-alpha-D-galactose <=> UDP-alpha-D-galactofuranose (R00505, EC 5.4.99.9). Catalysed by UDP-galactopyranose mutase: glf (SMUL_3182).

Reaction sequence 3 (genes listed for only part of it)
1. alpha-D-Glucose => alpha-D-Glucose 6-phosphate. Reaction R01786 or R02189. No gene is listed for this step.
2. alpha-D-Glucose 6-phosphate <=> D-Glucose 1-phosphate. D-Glucose 1-phosphate <=> alpha-D-Glucose 6-phosphate (R00959, EC 5.4.2.2). Catalysed by phosphomannomutase / phosphoglucomutase: SMUL_2488.
3. D-Glucose 1-phosphate <=> UDP-glucose. UTP + D-Glucose 1-phosphate <=> Diphosphate + UDP-glucose (R00289, EC 2.7.7.9). Catalysed by UTP--glucose-1-phosphate uridylyltransferase: galU (SMUL_0098).

Reaction sequence 4 (genes listed for only part of it)
1. D-Mannose => D-Mannose 6-phosphate. Reaction R01326. No gene is listed for this step.
2. D-Mannose 6-phosphate <=> D-Mannose 1-phosphate (R01818, EC 5.4.2.8). Catalysed by phosphomannomutase / phosphoglucomutase: SMUL_2488.
3. D-Mannose 1-phosphate <=> GDP-mannose. GTP + D-Mannose 1-phosphate <=> Diphosphate + GDP-mannose (R00885, EC 2.7.7.13). Catalysed by mannose-1-phosphate guanylyltransferase: xanB (SMUL_2483).

Further reactions
  UDP-glucose => UDP-glucuronate. UDP-glucose + H2O + 2 NAD+ <=> UDP-glucuronate + 2 NADH + 2 H+ (R00286, EC 1.1.1.22). Catalysed by UDPglucose 6-dehydrogenase: ugd (SMUL_2484).
  Chitobiose => N-Acetyl-D-glucosamine. Chitobiose + H2O <=> 2 N-Acetyl-D-glucosamine (R00022, EC 3.2.1.52). Catalysed by beta-N-acetylhexosaminidase: SMUL_1400, SMUL_3063.
  alpha-D-Glucose 6-phosphate <=> beta-D-Fructose 6-phosphate (R02740, EC 5.3.1.9). Catalysed by glucose-6-phosphate isomerase: pgi (SMUL_1418).
  alpha-D-Glucose 6-phosphate <=> D-Fructose 6-phosphate (R13199, EC 5.3.1.9). Catalysed by glucose-6-phosphate isomerase: pgi.
  D-Glucose 1-phosphate <=> CDP-glucose. CTP + D-Glucose 1-phosphate <=> Diphosphate + CDP-glucose (R00956, EC 2.7.7.33). Catalysed by glucose-1-phosphate cytidylyltransferase: rfbF (SMUL_2479).
  D-Glucose 1-phosphate => dTDP-glucose. dTTP + D-Glucose 1-phosphate <=> Diphosphate + dTDP-glucose (R02328, EC 2.7.7.24). Catalysed by glucose-1-phosphate thymidylyltransferase: rfbA1 (SMUL_2487), rfbA2 (SMUL_2566).
  UDP-L-arabinose <=> UDP-L-arabinofuranose (R09009, EC 5.4.99.9). Catalysed by UDP-galactopyranose mutase: glf.

Name of this pathway: Amino sugar and nucleotide sugar metabolism - Sulfurospirillum multivorans
KEGG pathway smul00520
Class: Metabolism > Glycan biosynthesis and metabolism

Modules complete in this genome
  UDP-GlcNAc biosynthesis, prokaryotes, Fru-6P => UDP-GlcNAc (M00909)
  UDP-MurNAc biosynthesis, Fru-6P => UDP-MurNAc (M00995)
  UDP-Galf biosynthesis, UDP-Glc => UDP-Galf (M01004)
